A KEGG organism pathway
Organism: Acinetobacter nosocomialis (Prokaryotes > Bacteria > other Gammaproteobacteria > Acinetobacter)
The steps and any description are KEGG's general ones. This genome's genes are matched to them by orthology.

Reaction sequence 1 (genes listed for only part of it)
Step 1: UDP-N-acetyl-alpha-D-glucosamine => UDP-3-O-(3-hydroxytetradecanoyl)-N-acetylglucosamine. (3R)-3-Hydroxytetradecanoyl-[acyl-carrier protein] + UDP-N-acetyl-alpha-D-glucosamine <=> Acyl-carrier protein + UDP-3-O-(3-hydroxytetradecanoyl)-N-acetylglucosamine (R04567, EC 2.3.1.129). Catalysed by UDP-N-acetylglucosamine acyltransferase: RR32_07990.
Step 2: UDP-3-O-(3-hydroxytetradecanoyl)-N-acetylglucosamine => UDP-3-O-(3-hydroxytetradecanoyl)-D-glucosamine. UDP-3-O-(3-hydroxytetradecanoyl)-N-acetylglucosamine + H2O <=> UDP-3-O-(3-hydroxytetradecanoyl)-D-glucosamine + Acetate (R04587, EC 3.5.1.108). Catalysed by UDP-3-O-[3-hydroxymyristoyl] N-acetylglucosamine deacetylase: RR32_00770.
Step 3: UDP-3-O-(3-hydroxytetradecanoyl)-D-glucosamine => UDP-2,3-bis(3-hydroxytetradecanoyl)glucosamine. UDP-3-O-(3-hydroxytetradecanoyl)-D-glucosamine + (3R)-3-Hydroxytetradecanoyl-[acyl-carrier protein] <=> UDP-2,3-bis(3-hydroxytetradecanoyl)glucosamine + Acyl-carrier protein (R04550, EC 2.3.1.191). Catalysed by UDP-3-O-[3-hydroxymyristoyl] glucosamine N-acyltransferase: RR32_07980.
Step 4: UDP-2,3-bis(3-hydroxytetradecanoyl)glucosamine => Lipid X. UDP-2,3-bis(3-hydroxytetradecanoyl)glucosamine + H2O <=> UMP + Lipid X (R04549, EC 3.6.1.54). Catalysed by UDP-2,3-diacylglucosamine hydrolase: RR32_07300.
Step 5: UDP-2,3-bis(3-hydroxytetradecanoyl)glucosamine + Lipid X => Lipid A disaccharide. UDP-2,3-bis(3-hydroxytetradecanoyl)glucosamine + Lipid X <=> UDP + Lipid A disaccharide (R04606, EC 2.4.1.182). Catalysed by lipid-A-disaccharide synthase: RR32_09690.
Step 6: Lipid A disaccharide => 2,3,2'3'-Tetrakis(3-hydroxytetradecanoyl)-D-glucosaminyl-1,6-beta-D-glucosamine 1,4'-bisphosphate. ATP + Lipid A disaccharide <=> ADP + 2,3,2'3'-Tetrakis(3-hydroxytetradecanoyl)-D-glucosaminyl-1,6-beta-D-glucosamine 1,4'-bisphosphate (R04657, EC 2.7.1.130). Catalysed by tetraacyldisaccharide 4'-kinase: RR32_10105.
Step 7: 2,3,2'3'-Tetrakis(3-hydroxytetradecanoyl)-D-glucosaminyl-1,6-beta-D-glucosamine 1,4'-bisphosphate => 3-Deoxy-D-manno-octulosonyl-lipid IV(A). 2,3,2'3'-Tetrakis(3-hydroxytetradecanoyl)-D-glucosaminyl-1,6-beta-D-glucosamine 1,4'-bisphosphate + CMP-3-deoxy-D-manno-octulosonate <=> 3-Deoxy-D-manno-octulosonyl-lipid IV(A) + CMP (R04658, EC 2.4.99.12). Catalysed by 3-deoxy-D-manno-octulosonic-acid transferase: RR32_00860.
Step 8: 3-Deoxy-D-manno-octulosonyl-lipid IV(A) => KDO2-lipid IVA. 3-Deoxy-D-manno-octulosonyl-lipid IV(A) + CMP-3-deoxy-D-manno-octulosonate <=> KDO2-lipid IVA + CMP (R05074, EC 2.4.99.13). Catalysed by 3-deoxy-D-manno-octulosonic-acid transferase: RR32_00860.
Step 9: KDO2-lipid IVA => Lauroyl-KDO2-lipid IV(A). Dodecanoyl-[acyl-carrier protein] + KDO2-lipid IVA <=> Lauroyl-KDO2-lipid IV(A) + Acyl-carrier protein (R05146, EC 2.3.1.241). Catalysed by Kdo2-lipid IVA lauroyltransferase/acyltransferase: RR32_04735, RR32_15895.
Step 10: Lauroyl-KDO2-lipid IV(A) => KDO2-lipid A. Reaction R05075. No gene is listed for this step.

Further reactions
* 1-Dephospho-KDO2-lipid A => 1-PEtN-KDO2-lipid A. Phosphatidylethanolamine + 1-Dephospho-KDO2-lipid A <=> Diacylglycerol + 1-PEtN-KDO2-lipid A (R12202, EC 2.7.8.43). Catalysed by lipid A ethanolaminephosphotransferase: RR32_03735.
* KDO2-lipid A => KDO2-lipid A 1-(2-aminoethyl diphosphate). Phosphatidylethanolamine + KDO2-lipid A <=> Diacylglycerol + KDO2-lipid A 1-(2-aminoethyl diphosphate) (R11555, EC 2.7.8.43). Catalysed by lipid A ethanolaminephosphotransferase: RR32_03735.
* KDO2-lipid A 1-(2-aminoethyl diphosphate) => KDO2-lipid A 1,4'-bis(2-aminoethyl diphosphate). Phosphatidylethanolamine + KDO2-lipid A 1-(2-aminoethyl diphosphate) <=> Diacylglycerol + KDO2-lipid A 1,4'-bis(2-aminoethyl diphosphate) (R11557, EC 2.7.8.43). Catalysed by lipid A ethanolaminephosphotransferase: RR32_03735.
* KDO2-lipid A => (S)-2-Hydroxymyristate-modified lipid A. KDO2-lipid A + 2-Oxoglutarate + Oxygen <=> (S)-2-Hydroxymyristate-modified lipid A + Succinate + CO2 (R12210, EC 1.14.11.-). Catalysed by beta-hydroxylase: RR32_16540.
* Octadecanoyl-[acyl-carrier protein] + H. pylori KDO2-lipid IVA <=> Stearoyl-KDO2-lipid IVA + Acyl-carrier protein (R12193, EC 2.3.1.-). Catalysed by Kdo2-lipid IVA lauroyltransferase/acyltransferase: RR32_04735, RR32_15895.
* 3-Deoxy-D-manno-octulosonyl-lipid IV(A) + CMP-3-deoxy-D-manno-octulosonate <=> Di[3-deoxy-D-manno-octulosonyl]-lipid IV(A) + CMP (R06285, EC 2.4.99.13). Catalysed by 3-deoxy-D-manno-octulosonic-acid transferase: RR32_00860.

Name of this pathway: Lipopolysaccharide biosynthesis - Acinetobacter nosocomialis
KEGG pathway ano00540
Class: Metabolism > Glycan biosynthesis and metabolism
